Glycolysis in Bdellovibrio bacteriovorus

Class: Carbohydrate degradation. Proteins placed by automatic annotation (unreviewed entries).

Sub-pathway: D-glyceraldehyde 3-phosphate and glycerone phosphate from D-glucose
Step 2 of 4: glucose-6-phosphate isomerase (EC 5.3.1.9). Genes: pgi (AZI86_09970, A0A150WSM3)
  alpha-D-glucose 6-phosphate = beta-D-fructose 6-phosphate [RHEA:11816]
Step 3 of 4: 6-phosphofructokinase (EC 2.7.1.11). Genes: pfkA (AZI86_03750, A0A150WT46)
  beta-D-fructose 6-phosphate + ATP = beta-D-fructose 1,6-bisphosphate + ADP + H(+) [RHEA:16109]

Sub-pathway: D-glyceraldehyde 3-phosphate from glycerone phosphate
Step 1 of 1: triose-phosphate isomerase (EC 5.3.1.1). Genes: tpiA (AZI86_17605, A0A150WEZ9)
  D-glyceraldehyde 3-phosphate = dihydroxyacetone phosphate [RHEA:18585]

Sub-pathway: pyruvate from D-glyceraldehyde 3-phosphate
Step 2 of 5: phosphoglycerate kinase (EC 2.7.2.3). Genes: pgk (AZI86_17595, A0A150WEW8)
  (2R)-3-phosphoglycerate + ATP = (2R)-3-phospho-glyceroyl phosphate + ADP [RHEA:14801]
Step 3 of 5: phosphoglycerate mutase (2,3-diphosphoglycerate-dependent) (EC 5.4.2.11); phosphoglycerate mutase (2,3-diphosphoglycerate-independent) (EC 5.4.2.12). Genes: gpmA (AZI86_00715, A0A150WMA7)
  (2R)-2-phosphoglycerate = (2R)-3-phosphoglycerate [RHEA:15901]
Step 4 of 5: phosphopyruvate hydratase (EC 4.2.1.11). Genes: eno (AZI86_10185, A0A150WS61)
  (2R)-2-phosphoglycerate = phosphoenolpyruvate + H2O [RHEA:10164]
Step 5 of 5: pyruvate kinase (EC 2.7.1.40). Genes: AZI86_13575 (A0A150WJP0)
  pyruvate + ATP = phosphoenolpyruvate + ADP + H(+) [RHEA:18157]
